One subsystem of EMBL GEMs Paenibacillus pabuli NBRC 13638, a genome-scale metabolic model of Paenibacillus pabuli NBRC 13638: 4 reactions and 3 genes.
The model file names no subsystems; reactions are grouped by the subsystem or pathway that their identifiers have in BiGG, VMH, KEGG or MetaCyc, so a group may be only a fragment of its pathway.

reaction | equation | compartment | EC | gene rule | PMID
Galactose 1 phosphate uridylyltransferase | Alpha-D-Galactose 1-phosphate + H+ + UTP <=> Diphosphate + UDPgalactose | cytosol | 2.7.7.64 | WP_062324976.1 | -
Raffinose galactohydrolase | H2O + Raffinose => D-Galactose + Sucrose | cytosol | 3.2.1.22 | WP_062323569.1 | -
Beta-glucuronidase (tryptophanyl) | H2O + Tryptophanyl-beta-D-glucuronide => D-Glucuronate + H+ + L-Tryptophan | cytosol | - | WP_062321094.1 | -
Glucuronosyltransferase (tryptophanyl) | L-Tryptophan + UDP-D-glucuronate <=> UDP + Tryptophanyl-beta-D-glucuronide | cytosol | - | - | -

Genes: WP_062324976.1, WP_062321094.1, WP_062323569.1

Subsystem: Galactose metabolism